Organism: Punica granatum
Source: MapMan bin assignment (PLAZA 5.0)

Genes assigned to this bin (1):
- PGR044G0183

MapMan bin: Protein homeostasis > ubiquitin-proteasome system > ubiquitin-fold protein conjugation > Cullin-based ubiquitylation complexes > CUL3-BTB E3 ubiquitin ligase complexes > BTB/POZ substrate adaptor activities > substate adaptor (BPH1)
Identifier: 19.2.2.8.2.2.5
Parent bin: Protein homeostasis > ubiquitin-proteasome system > ubiquitin-fold protein conjugation > Cullin-based ubiquitylation complexes > CUL3-BTB E3 ubiquitin ligase complexes > BTB/POZ substrate adaptor activities
